A KEGG organism pathway
Organism: Crossiella sp. CA-258035 (Prokaryotes > Bacteria > Actinomycetota > Crossiella)
Projected from a reference pathway through KEGG orthologs, so not all of it need apply to this organism.

Reactions:
  Palmitoyl-CoA => Hexadecanoic acid. Palmitoyl-CoA + H2O <=> CoA + Hexadecanoic acid (R01274, EC 3.1.2.20). Catalysed by acyl-CoA thioesterase II: tesB (N8J89_32315).
  Stearoyl-CoA => Oleoyl-CoA. Stearoyl-CoA + 2 Ferrocytochrome b5 + Oxygen + 2 H+ <=> Oleoyl-CoA + 2 Ferricytochrome b5 + 2 H2O (R02222, EC 1.14.19.1). Catalysed by stearoyl-CoA desaturase (Delta-9 desaturase): N8J89_05290, N8J89_23780, N8J89_37545.
  Palmitoyl-CoA => Palmitoleoyl-CoA. Palmitoyl-CoA + 2 Ferrocytochrome b5 + Oxygen + 2 H+ <=> Palmitoleoyl-CoA + 2 Ferricytochrome b5 + 2 H2O (R12173, EC 1.14.19.1). Catalysed by stearoyl-CoA desaturase (Delta-9 desaturase): N8J89_05290, N8J89_23780, N8J89_37545.

This pathway is Biosynthesis of unsaturated fatty acids - Crossiella sp. CA-258035.
KEGG pathway cros01040
Class: Metabolism > Lipid metabolism
